Lipoprotein biosynthesis (signal peptide cleavage) in Salegentibacter flavus

Class: Protein modification. Proteins placed by automatic annotation (unreviewed entries).

Other members. Genes: lspA (SAMN05660413_03084, A0A1I5CYK4)
